# Nitrotoluene degradation - Neobacillus cucumis
KEGG pathway ncm00633
Organism: Neobacillus cucumis (Prokaryotes > Bacteria > Bacilli > Neobacillus)
Projected from a reference pathway through KEGG orthologs, so not all of it need apply to this organism.
Only part of this genome's gene assignments is listed here.
Class: Metabolism > Xenobiotics biodegradation and metabolism

[Reactions]
2,4-Diamino-6-nitrotoluene <=> 2,4-Diamino-6-hydroxylaminotoluene (R08034, EC 1.2.7.1). Catalysed by pyruvate ferredoxin oxidoreductase alpha subunit: QNK12_07965, QNK12_16160; pyruvate ferredoxin oxidoreductase gamma subunit: QNK12_07960, QNK12_16165.
